Organism: Clostridium cavendishii DSM 21758. Proteins placed by automatic annotation (unreviewed entries).

Sub-pathway: spermidine from putrescine
Step 1 of 1: spermidine synthase (EC 2.5.1.16). Genes: speE (SAMN02745163_01678, A0A1M6I3I5)
  S-adenosyl 3-(methylsulfanyl)propylamine + putrescine = S-methyl-5'-thioadenosine + spermidine + H(+) [RHEA:12721]

Pathway: spermidine biosynthesis (amine and polyamine biosynthesis) in Clostridium cavendishii DSM 21758.
